# Glycerophospholipid metabolism - Qipengyuania spongiae
KEGG pathway qsp00564
Organism: Qipengyuania spongiae (Prokaryotes > Bacteria > Alphaproteobacteria > Qipengyuania)
The steps and any description are KEGG's general ones. This genome's genes are matched to them by orthology.
Class: Metabolism > Lipid metabolism

Phosphatidylethanolamine (PE) biosynthesis, PA => PS => PE (module M00093, complete in this genome)
1) Phosphatidate => CDP-diacylglycerol. CTP + Phosphatidate <=> Diphosphate + CDP-diacylglycerol (R01799, EC 2.7.7.41). Catalysed by phosphatidate cytidylyltransferase: L1F33_09845.
2) CDP-diacylglycerol => Phosphatidylserine. CDP-diacylglycerol + L-Serine <=> CMP + Phosphatidylserine (R01800, EC 2.7.8.8). Catalysed by CDP-diacylglycerol---serine O-phosphatidyltransferase: L1F33_09815.
3) Phosphatidylserine => Phosphatidylethanolamine. Phosphatidylserine <=> Phosphatidylethanolamine + CO2 (R02055, EC 4.1.1.65). Catalysed by phosphatidylserine decarboxylase: L1F33_09810, asd (L1F33_13190).

Further reactions
  sn-Glycero-3-phosphocholine => sn-Glycerol 3-phosphate + Choline. sn-Glycero-3-phosphocholine + H2O <=> Choline + sn-Glycerol 3-phosphate (R01030, EC 3.1.4.46). Catalysed by glycerophosphoryl diester phosphodiesterase: L1F33_01665.
  sn-Glycerol 3-phosphate <=> Glycerone phosphate. sn-Glycerol 3-phosphate + NAD+ <=> Glycerone phosphate + NADH + H+ (R00842, EC 1.1.1.94). Catalysed by glycerol-3-phosphate dehydrogenase (NAD(P)+): L1F33_06895.
  1-Acyl-sn-glycerol 3-phosphate => Phosphatidate. Phosphatidate + CoA <=> 1-Acyl-sn-glycerol 3-phosphate + Acyl-CoA (R02241, EC 2.3.1.51). Catalysed by 1-acyl-sn-glycerol-3-phosphate acyltransferase: L1F33_01090.
  sn-Glycerol 3-phosphate <=> Glycerone phosphate. sn-Glycerol 3-phosphate + NADP+ <=> Glycerone phosphate + NADPH + H+ (R00844, EC 1.1.1.94). Catalysed by glycerol-3-phosphate dehydrogenase (NAD(P)+): L1F33_06895.
  sn-Glycerol 3-phosphate => 1-Acyl-sn-glycerol 3-phosphate. Acyl phosphate + sn-Glycerol 3-phosphate <=> 1-Acyl-sn-glycerol 3-phosphate + Orthophosphate (R12241, EC 2.3.1.275). Catalysed by acyl phosphate:glycerol-3-phosphate acyltransferase: plsY (L1F33_07645).
  sn-Glycero-3-phosphoethanolamine => Ethanolamine + sn-Glycerol 3-phosphate. sn-Glycero-3-phosphoethanolamine + H2O <=> Ethanolamine + sn-Glycerol 3-phosphate (R01470, EC 3.1.4.46). Catalysed by glycerophosphoryl diester phosphodiesterase: L1F33_01665.
  CDP-diacylglycerol => Phosphatidylglycerophosphate. CDP-diacylglycerol + sn-Glycerol 3-phosphate <=> CMP + Phosphatidylglycerophosphate (R01801, EC 2.7.8.5). Catalysed by CDP-diacylglycerol---glycerol-3-phosphate 3-phosphatidyltransferase: pgsA (L1F33_09995).
  Phosphatidylglycerol => Cardiolipin. 2 Phosphatidylglycerol <=> Cardiolipin + Glycerol (R07390, EC 2.7.8.-). Catalysed by cardiolipin synthase A/B: L1F33_00165.
  Phosphatidylglycerol => Cardiolipin. Phosphatidylglycerol + Phosphatidylethanolamine <=> Cardiolipin + Ethanolamine (R11062, EC 2.7.8.-). Catalysed by cardiolipin synthase C: L1F33_08325.

Other genes on the map
  L1F33_05695: alpha/beta hydrolase [K01048; EC 3.1.1.5]

Modules complete in this genome
  Phosphatidylethanolamine (PE) biosynthesis, PA => PS => PE (M00093)
